Organism: Cellulophaga lytica DSM 7489. Proteins placed by automatic annotation (unreviewed entries).

Sub-pathway: sirohydrochlorin from precorrin-2
Step 1 of 1: precorrin-2 dehydrogenase (EC 1.3.1.76). Genes: Celly_1974 (F0RD95)
  precorrin-2 + NAD(+) = sirohydrochlorin + NADH + 2 H(+) [RHEA:15613]

Pathway: siroheme biosynthesis (porphyrin-containing compound metabolism) in Cellulophaga lytica DSM 7489.
